Organism: Mus musculus (translated from human by orthology)
Evidence: text mining, prediction, high-throughput screens or automatic expansion of pathway diagrams; not curated as such by hand

Text-mined or predicted regulation:
1. Irf9 induces transcription of [this gene product] [ExTRI; PMID 15145216, 20403236, 22252317, 22626811, 8864350, 9186002]
2. Spi1 (Transcription factor PU.1) induces transcription of [this gene product] [ExTRI; PMID 11244574, 17108032, 20585034]
3. Stat5a (Signal transducer and activator of transcription 5A) induces transcription of [this gene product] [ExTRI; PMID 7796811, 8683106, 9831114]
4. Dlx4 (Homeobox protein DLX-4) induces transcription of [this gene product] [ExTRI; PMID 17114181, 8660964]
5. Irf4 (Interferon regulatory factor 4) represses transcription of [this gene product] [ExTRI, GEREDB; PMID 11533227, 14581002]
6. Prdm1 (PR domain zinc finger protein 1) induces transcription of [this gene product] [ExTRI; PMID 1851123, 19828629]
7. Ssrp1 (FACT complex subunit SSRP1) induces transcription of [this gene product] [ExTRI; PMID 14978477, 1542667]
8. Tp53 (Cellular tumor antigen p53) induces transcription of [this gene product] [ExTRI; PMID 19416861, 22509910]
9. Atf2 (Cyclic AMP-dependent transcription factor ATF-2) induces transcription of [this gene product] [ExTRI; PMID 16641293]
10. Bcl6 (B-cell lymphoma 6 protein homolog) induces transcription of [this gene product] [ExTRI; PMID 24489092]
11. Cebpb (CCAAT/enhancer-binding protein beta) induces transcription of [this gene product] [ExTRI; PMID 15878863]
12. Ets2 (Protein C-ets-2) induces transcription of [this gene product] [ExTRI; PMID 15971268]
13. Junb (Transcription factor JunB) induces transcription of [this gene product] [ExTRI; PMID 21841823]
14. Mta2 (Metastasis-associated protein MTA2) induces transcription of [this gene product] [ExTRI; PMID 18353770]
15. Nfatc2 (Nuclear factor of activated T-cells, cytoplasmic 2) induces transcription of [this gene product] [ExTRI; PMID 10894164]
16. Preb (Guanine nucleotide-exchange factor SEC12) induces transcription of [this gene product] [ExTRI; PMID 2495183]
17. Rel induces transcription of [this gene product] [ExTRI; PMID 1542667]
18. Smad7 (SMAD family member 7) induces transcription of [this gene product] [ExTRI; PMID 16308570]
19. Sp1 induces transcription of [this gene product] [ExTRI; PMID 16387799]
20. Spib (Transcription factor Spi-B) induces transcription of [this gene product] [ExTRI; PMID 23065153]
21. Stat4 induces transcription of [this gene product] [ExTRI; PMID 10037767]
22. Tcf12 (Transcription factor 12) induces transcription of [this gene product] [ExTRI; PMID 21498520]
23. Thap12 (52 kDa repressor of the inhibitor of the protein kinase) induces transcription of [this gene product] [ExTRI; PMID 20061403]
24. Tp73 (Tumor protein p73) induces transcription of [this gene product] [ExTRI; PMID 21399658]
25. Usf2 (Upstream stimulatory factor 2) induces transcription of [this gene product] [ExTRI; PMID 17446190]
26. Znf143 (Zinc finger protein 143) induces transcription of [this gene product] [ExTRI; PMID 7797467]
27. Transcription factors without a cited paper, each regulates transcription of [this gene product]: Ctcf, Foxa1, Sox2, Tfap2c [PAZAR, DoRothEA confidence D]; Ebf1 [ENCODE-proximal]; Hes1, Pcgf2 [ReMap, DoRothEA confidence D]

Target: Ifnab
Identifier: L7MTU6